Pathway: Galactose metabolism - Candidatus Kinetoplastidibacterium desouzai
KEGG pathway kde00052
Organism: Candidatus Kinetoplastidibacterium desouzai (Prokaryotes > Bacteria > Betaproteobacteria > Kinetoplastidibacterium)
Genes are placed on KEGG's reference pathway by orthology. The organism may not use every step.
Class: Metabolism > Carbohydrate metabolism

[Reactions]
- D-Glucose 1-phosphate <=> UDP-glucose. UTP + D-Glucose 1-phosphate <=> Diphosphate + UDP-glucose (R00289, EC 2.7.7.9). Catalysed by UTP--glucose-1-phosphate uridylyltransferase: CDSE_0835.
- D-Glucose 1-phosphate <=> alpha-D-Glucose 6-phosphate (R00959, EC 5.4.2.2). Catalysed by phosphomannomutase / phosphoglucomutase: CDSE_0307.
